L-tryptophan biosynthesis in Thermocrinis ruber

Class: Amino-acid biosynthesis. Proteins placed by automatic annotation (unreviewed entries).

Sub-pathway: L-tryptophan from chorismate
Step 1 of 5: anthranilate synthase (EC 4.1.3.27). Genes: trpE (THERU_01290, W0DE45)
  chorismate + L-glutamine = anthranilate + pyruvate + L-glutamate + H(+) [RHEA:21732]
Step 2 of 5: anthranilate phosphoribosyltransferase (EC 2.4.2.18). Genes: trpD (THERU_07790, W0DI88)
  N-(5-phospho-beta-D-ribosyl)anthranilate + diphosphate = 5-phospho-alpha-D-ribose 1-diphosphate + anthranilate [RHEA:11768]
Step 3 of 5: phosphoribosylanthranilate isomerase (EC 5.3.1.24). Genes: trpF (THERU_03575, W0DBM2)
  N-(5-phospho-beta-D-ribosyl)anthranilate = 1-(2-carboxyphenylamino)-1-deoxy-D-ribulose 5-phosphate [RHEA:21540]
Step 4 of 5: indole-3-glycerol-phosphate synthase (EC 4.1.1.48). Genes: trpC (THERU_03840, W0DCD8)
  1-(2-carboxyphenylamino)-1-deoxy-D-ribulose 5-phosphate + H(+) = (1S,2R)-1-C-(indol-3-yl)glycerol 3-phosphate + CO2 + H2O [RHEA:23476]
Step 5 of 5: tryptophan synthase (EC 4.2.1.20). Genes: trpB (THERU_01210, W0DAH7), trpA (THERU_05420, W0DG31), trpB (THERU_05090, W0DGY4)
  (1S,2R)-1-C-(indol-3-yl)glycerol 3-phosphate + L-serine = D-glyceraldehyde 3-phosphate + L-tryptophan + H2O [RHEA:10532]
